DIBOA-glucoside biosynthesis

Organism: Medicago truncatula
Source: MtruncatulaCyc table of 20230103 (computationally predicted pathway/genome database)

Steps:
1. (1S,2R)-1-C-(indol-3-yl)glycerol 3-phosphate => indole + D-glyceraldehyde 3-phosphate (EC 4.1.2.8; RXN0-2381)
   enzyme: indole-3-glycerol-phosphate lyase, encoded by MtrunA17_Chr3g0097941, MtrunA17_Chr3g0098621, MtrunA17_Chr5g0394121, MtrunA17_Chr6g0456431
   enzyme: indoleglycerol phosphate aldolase, encoded by MtrunA17_Chr7g0260611, MtrunA17_Chr7g0264921
2. indole + dioxygen + a reduced [NADPH-hemoprotein reductase] => indolin-2-one + an oxidized [NADPH-hemoprotein reductase] + H2O (EC 1.14.14.153; RXN-6681)
   no enzyme is linked to this step in the database
3. indolin-2-one + dioxygen + a reduced [NADPH-hemoprotein reductase] => 3-hydroxyindolin-2-one + an oxidized [NADPH-hemoprotein reductase] + H2O (EC 1.14.14.157; RXN-6682)
   no enzyme is linked to this step in the database
4. 3-hydroxyindolin-2-one + dioxygen + a reduced [NADPH-hemoprotein reductase] => HBOA + an oxidized [NADPH-hemoprotein reductase] + H2O (EC 1.14.14.109; RXN-6683)
   enzyme: 3-hydroxyindolin-2-one monooxygenase, encoded by MtrunA17_Chr3g0081401
5. HBOA + dioxygen + a reduced [NADPH-hemoprotein reductase] => DIBOA + an oxidized [NADPH-hemoprotein reductase] + H2O + H+ (EC 1.14.14.110; RXN-6684)
   no enzyme is linked to this step in the database
6. UDP-α-D-glucose + DIBOA => DIBOA-β-D-glucoside + UDP (EC 2.4.1.202; RXN-7021)
   no enzyme is linked to this step in the database

Genes (7): MtrunA17_Chr3g0097941, MtrunA17_Chr3g0098621, MtrunA17_Chr5g0394121, MtrunA17_Chr6g0456431, MtrunA17_Chr7g0260611, MtrunA17_Chr7g0264921, MtrunA17_Chr3g0081401

Identifier: PWY-6949
Synonyms: DIBOA biosynthesis; DIBOA-Glc biosynthesis
Pathway class: Phytoalexin Biosynthesis
Linked pathways: DIMBOA-glucoside biosynthesis
Expected taxonomic range: Magnoliopsida
Expected taxonomic range: Magnoliopsida
References: PMID 11556781, 10385992, 12620350, 9235894, 18192444, 19577780, 10804466, 12239364

Summary (from the reference record of this pathway):
General Background Benzoxazinoids were identified in the early 1960s as secondary metabolites of the grasses (including the major agricultural crops maize (Zea mays), wheat (Triticum aestivum), and rye (Secale cereale)) that function as natural pesticides and exhibit allelopathic properties [PMID 10804466]. Benzoxazinoids are synthesized in two subfamilies of the Poaceae and sporadically in single species of the dicots [PMID 19577780]. They play an important role in defense against pests such as insects, pathogenic fungi and bacteria. The most common benzoxazinoids are DIBOA and DIMBOA. Since the aglycone benzoxazinoids are autotoxic, they are stored in glucosylated forms that have reduced chemical reactivity [PMID 10804466]. The glucosides are stored in the vacuoles [PMID 12239364]. This allows the plants to store the toxic compounds in anticipation of pathogen attacks, prompting the suggestion to name these compounds "phytoanticipins". About This Pathway The synthesis of benzoxazinoids starts with the cleavage of indole-3-glycerol phosphate (an intermediate in tryptophan biosynthesis) to form indole. Indole is a volatile compound and can be used, in conjunction with several terpenoids, to form cocktails of volatile products that are used in parasitic defense [PMID 11556781]. However, indole can be directed to the pathway described here, where is it converted into benzoxazinoids by a series of cytochrome P450-dependent monooxygenases. In successive reactions catalyzed by Bx2, Bx3, Bx4 and Bx5 four oxygen atoms are introduced into the indole moiety, producing DIBOA, whichis glucosylated by the enzymes Bx8 and Bx9, forming DIBOA-β-D-glucoside. DIBOA is the main benzoxazinoid in barley. Some plants, like maize, continue by modifying DIBOA-β-D-glucoside into DIMBOA-β-D-glucoside. This is described in pathway DIMBOA-glucoside biosynthesis.
